A KEGG organism pathway
Organism: Streptomyces liangshanensis (Prokaryotes > Bacteria > Actinomycetota > Streptomyces)
The steps and any description are KEGG's general ones. This genome's genes are matched to them by orthology.

Genes
  mfd (HA039_21095): transcription-repair coupling factor [K03723; EC 5.6.2.4]
  uvrB (HA039_26245): excinuclease ABC subunit UvrB [K03702]
  uvrC (HA039_26310): excinuclease ABC subunit UvrC [K03703]
  HA039_11080: ATP-dependent DNA helicase UvrD2 [K03657; EC 5.6.2.4]
  HA039_11100: UvrD-helicase domain-containing protein [K03657; EC 5.6.2.4]
  pcrA (HA039_12845): DNA helicase PcrA [K03657; EC 5.6.2.4]
  polA (HA039_26095): DNA polymerase I [K02335; EC 2.7.7.7]
  ligA (HA039_07405): NAD-dependent DNA ligase LigA [K01972; EC 6.5.1.2]
  ligA (HA039_09560): NAD-dependent DNA ligase LigA [K01972; EC 6.5.1.2]
  HA039_19470: DEAD/DEAH box helicase [K10843; EC 5.6.2.4]

Name of this pathway: Nucleotide excision repair - Streptomyces liangshanensis
KEGG pathway slia03420
Class: Genetic Information Processing > Replication and repair
